A KEGG organism pathway
Organism: Vibrio spartinae (Prokaryotes > Bacteria > other Gammaproteobacteria > Vibrio)
The steps and any description are KEGG's general ones. This genome's genes are matched to them by orthology.

[Interactions and regulation (reference wiring, genes placed by orthology)]
  Orthophosphate is linked to the complex of pstB3_1/pstB3_2 + pstA_1/pstA_2 + pstC_1/pstC_2 + pstS/pstS1_1/pstS1_2 (relation type not given).
  L-Lysine/L-Arginine/L-Ornithine is linked to the complex of hisQ + hisM + hisP (relation type not given).
  L-Histidine is linked to the complex of hisP + hisQ + hisM + hisJ (relation type not given).
  Spermidine/Putrescine is linked to the complex of potA_2 + potB + ydcV + potD_1/potD_2 (relation type not given).
  Thiamine is linked to the complex of thiQ + cysW_1 + thiB (relation type not given).
  Fe3+ is linked to the complex of ugpC_1 + potH + Vspart_01769 [afuA]/Vspart_04107 [afuA] (relation type not given).
  Molybdate is linked to the complex of ylmA + cysA + cysT + modA (relation type not given).
  L-Amino acid is linked to the complex of glnQ_2/glnQ_3 + yhdY_1/yhdY_2 + glnP_2/glnM_2 + aapJ_1/aapJ_2 (relation type not given).
  S-Methyl-L-cysteine is linked to the complex of tcyN + yxeN + yxeM (relation type not given).
  Maltose/Maltodextrin is linked to the complex of malK_1 group (malK_1, malK_2, malK_3, ugpC_2) + malG_2 + malF_2 + malE (relation type not given).
  Betaine/Choline/L-Proline is linked to the complex of proV_1/proV_2 + opuAB/proW + gbuC/proX (relation type not given).
  Galactose oligosaccharide/Cyclomaltodextrin/Maltodextrin is linked to the complex of malK_1 group + malG_1 + malF_1 + cycB (relation type not given).
  Melibiose/Raffinose/Isomaltotriose is linked to the complex of ugpC_2 + sugB + lacF_2 + msmE (relation type not given).
  Mannitol/D-Sorbitol is linked to malK_1 group (relation type not given).
  D-Methionine is linked to the complex of metN + metI + metQ (relation type not given).
  Sucrose/Maltose/alpha,alpha-Trehalose is linked to ugpC_2 (relation type not given).
  Pectate/D-Galacturonate is linked to the complex of sugC + araQ + lacF_1 + yesO (relation type not given).
  Oligopeptide is linked to the complex of oppF_1 + oppD_2 + oppC_1 + oppB + oppA (relation type not given).
  alpha,alpha-Trehalose/Maltose is linked to malK_1/malK_2/malK_3 (relation type not given).
  Cellobiose is linked to the complex of ugpC_2 + lacG_1 + araP + araN (relation type not given).
  alpha-1,5-L-Arabinobiose/alpha-1,5-L-Arabinotriose/alpha-1,5-L-Arabinotetraose is linked to ugpC_2 (relation type not given).
  Chitobiose is linked to ugpC_2 (relation type not given).
  Phospholipid is linked to the complex of mlaF + mlaE + mlaC + mlaD + Vspart_00426 [mlaB] (relation type not given).
  D-Glucose/D-Mannose is linked to ugpC_2 (relation type not given).
  Adenosine/Inosine/Uridine is linked to the complex of Vspart_03953 [bmpA] + Vspart_03954 [nupC] + mglA + Vspart_03955 [nupB] (relation type not given).
  L-Arabinose is linked to the complex of araG + rbsC_1 + araF (relation type not given).
  AI-2/D-Ribose/D-Xylose is linked to the complex of xylG/rbsA_2 + lsrD/rbsC_2 + rbsB_1 group (rbsB_1, rbsB_2, Vspart_00578 [rbsB], Vspart_01208 [rbsB]) (relation type not given).
  D-Galactofuranose is linked to the complex of ytfQ + rbsA_1 + yjfF/ytfT (relation type not given).
  sn-Glycerol 3-phosphate is linked to the complex of ugpC_3 + lacG_2 + ugpA + ugpB (relation type not given).

[Genes]
  modA (Vspart_03961): Molybdate-binding periplasmic protein precursor [K02020]
  cysT (Vspart_03962): Sulfate transport system permease protein CysT [K02018]
  cysA (Vspart_03963): Sulfate/thiosulfate import ATP-binding protein CysA [K02017; EC 7.3.2.5]
  ylmA (Vspart_00275): putative ABC transporter ATP-binding protein YlmA [K05776]
  Vspart_01769: hypothetical protein [K02012]
  Vspart_04107: hypothetical protein [K02012]
  potH (Vspart_01767): Putrescine transport system permease protein PotH [K02011]
  ugpC_1 (Vspart_01768): sn-glycerol-3-phosphate import ATP-binding protein UgpC [K02010; EC 7.2.2.7]
  thiB (Vspart_00401): Thiamine-binding periplasmic protein precursor [K02064]
  cysW_1 (Vspart_00402): Sulfate transport system permease protein CysW [K02063]
  thiQ (Vspart_00403): Thiamine import ATP-binding protein ThiQ [K02062; EC 7.6.2.15]
  potD_1 (Vspart_00699): Spermidine/putrescine-binding periplasmic protein precursor [K11069]
  potD_2 (Vspart_01704): Spermidine/putrescine-binding periplasmic protein precursor [K11069]
  ydcV (Vspart_01703): Inner membrane ABC transporter permease protein YdcV [K11070]
  potB (Vspart_01702): Spermidine/putrescine transport system permease protein PotB [K11071]
  potA_2 (Vspart_01701): Spermidine/putrescine import ATP-binding protein PotA [K11072; EC 7.6.2.11]
  gbuC (Vspart_03399): Glycine betaine/carnitine transport binding protein GbuC precursor [K02002]
  proX (Vspart_04477): Glycine betaine-binding periplasmic protein precursor [K02002]
  opuAB (Vspart_03400): Glycine betaine transport system permease protein OpuAB [K02001]
  proW (Vspart_04476): Glycine betaine/L-proline transport system permease protein ProW [K02001]
  proV_1 (Vspart_03401): Glycine betaine/L-proline transport ATP-binding protein ProV [K02000; EC 7.6.2.9]
  proV_2 (Vspart_04475): Glycine betaine/L-proline transport ATP-binding protein ProV [K02000; EC 7.6.2.9]
  malE (Vspart_01961): Maltodextrin-binding protein [K10108]
  malF_2 (Vspart_01960): Maltose transport system permease protein MalF [K10109]
  malG_2 (Vspart_01959): Maltose transport system permease protein MalG [K10110]
  malK_1 (Vspart_01790): Maltose/maltodextrin import ATP-binding protein MalK [K10111; EC 7.5.2.-]
  malK_2 (Vspart_01962): Maltose/maltodextrin import ATP-binding protein MalK [K10111; EC 7.5.2.-]
  malK_3 (Vspart_02951): Maltose/maltodextrin import ATP-binding protein MalK [K10111; EC 7.5.2.-]
  ugpC_2 (Vspart_03829): sn-glycerol-3-phosphate import ATP-binding protein UgpC [K10112; EC 7.5.2.-]
  cycB (Vspart_01789): Cyclodextrin-binding protein precursor [K15770]
  malF_1 (Vspart_01788): Maltose transport system permease protein MalF [K15771]
  malG_1 (Vspart_01787): Maltose transport system permease protein MalG [K15772]
  msmE (Vspart_02949): Multiple sugar-binding protein precursor [K10117]
  lacF_2 (Vspart_02948): Lactose transport system permease protein LacF [K10118]
  sugB (Vspart_02947): Trehalose transport system permease protein SugB [K10119]
  yesO (Vspart_02704): Putative ABC transporter substrate-binding protein YesO [K10192]
  lacF_1 (Vspart_02707): Lactose transport system permease protein LacF [K10193]
  araQ (Vspart_02706): L-arabinose transport system permease protein AraQ [K10194]
  sugC (Vspart_02705): Trehalose import ATP-binding protein SugC [K10195]
  araN (Vspart_03825): putative arabinose-binding protein precursor [K10240]
  araP (Vspart_03826): L-arabinose transport system permease protein AraP [K10241]
  lacG_1 (Vspart_03827): Lactose transport system permease protein LacG [K10242]
  mlaC (Vspart_00425): putative phospholipid-binding protein MlaC precursor [K07323]
  mlaD (Vspart_00424): putative phospholipid ABC transporter-binding protein MlaD [K02067]
  mlaE (Vspart_00423): putative phospholipid ABC transporter permease protein MlaE [K02066]
  Vspart_00426: anti-anti-sigma factor [K07122]
  mlaF (Vspart_00422): putative phospholipid import ATP-binding protein MlaF [K02065]
  Vspart_03953: Purine-binding protein precursor [K07335]
  Vspart_03955: ABC-type uncharacterized transport system, permease component [K23535]
  Vspart_03954: beta-methylgalactoside transporter inner membrane component [K23536]
  mglA (Vspart_03956): Galactose/methyl galactoside import ATP-binding protein MglA [K23537]
  Vspart_00578: rhamnose ABC transporter, rhamnose-binding protein [K10439]
  Vspart_01208: autoinducer 2-binding protein lsrB [K10439]
  rbsB_1 (Vspart_04080): D-ribose-binding periplasmic protein precursor [K10439]
  rbsB_2 (Vspart_04264): D-ribose-binding periplasmic protein precursor [K10439]
  lsrD (Vspart_00577): Autoinducer 2 import system permease protein LsrD [K10440]
  rbsC_2 (Vspart_04081): Ribose transport system permease protein RbsC [K10440]
  xylG (Vspart_00576): Xylose import ATP-binding protein XylG [K10441; EC 7.5.2.7]
  rbsA_2 (Vspart_04082): Ribose import ATP-binding protein RbsA [K10441; EC 7.5.2.7]
  rbsD (Vspart_04083): D-ribose pyranase [K06726; EC 5.4.99.62]
  araF (Vspart_03305): L-arabinose-binding periplasmic protein precursor [K10537]
  rbsC_1 (Vspart_03307): Ribose transport system permease protein RbsC [K10538]
  araG (Vspart_03306): Arabinose import ATP-binding protein AraG [K10539; EC 7.5.2.12]
  ytfQ (Vspart_00092): ABC transporter periplasmic-binding protein YtfQ precursor [K23508]
  yjfF (Vspart_00089): Inner membrane ABC transporter permease protein YjfF [K23509]
  ytfT (Vspart_00090): Inner membrane ABC transporter permease protein YtfT [K23509]
  rbsA_1 (Vspart_00091): Ribose import ATP-binding protein RbsA [K10820; EC 7.5.2.9]
  ugpB (Vspart_04216): sn-glycerol-3-phosphate-binding periplasmic protein UgpB precursor [K05813]
  ugpA (Vspart_04217): sn-glycerol-3-phosphate transport system permease protein UgpA [K05814]
  lacG_2 (Vspart_04218): Lactose transport system permease protein LacG [K05815]
  ugpC_3 (Vspart_04219): sn-glycerol-3-phosphate import ATP-binding protein UgpC [K05816; EC 7.6.2.10]
  pstS (Vspart_00725): Phosphate-binding protein PstS precursor [K02040]
  pstS1_1 (Vspart_03668): Phosphate-binding protein PstS 1 precursor [K02040]
  pstS1_2 (Vspart_03892): Phosphate-binding protein PstS 1 precursor [K02040]
  pstC_1 (Vspart_00728): Phosphate transport system permease protein PstC [K02037]
  pstC_2 (Vspart_03669): Phosphate transport system permease protein PstC [K02037]
  pstA_1 (Vspart_00729): Phosphate transport system permease protein PstA [K02038]
  pstA_2 (Vspart_03670): Phosphate transport system permease protein PstA [K02038]
  pstB3_1 (Vspart_00730): Phosphate import ATP-binding protein PstB 3 [K02036; EC 7.3.2.1]
  pstB3_2 (Vspart_03671): Phosphate import ATP-binding protein PstB 3 [K02036; EC 7.3.2.1]
  hisM (Vspart_04372): Histidine transport system permease protein HisM [K10015]
  hisQ (Vspart_04373): Histidine transport system permease protein HisQ [K10016]
  hisP (Vspart_04371): Histidine transport ATP-binding protein HisP [K10017; EC 7.4.2.1]
  hisJ (Vspart_04374): Histidine-binding periplasmic protein precursor [K10014]
  aapJ_1 (Vspart_01649): General L-amino acid-binding periplasmic protein AapJ precursor [K09969]
  aapJ_2 (Vspart_02251): General L-amino acid-binding periplasmic protein AapJ precursor [K09969]
  glnP_2 (Vspart_01648): putative glutamine ABC transporter permease protein GlnP [K09970]
  glnM_2 (Vspart_02252): putative glutamine ABC transporter permease protein GlnM [K09970]
  yhdY_1 (Vspart_01647): Inner membrane amino-acid ABC transporter permease protein YhdY [K09971]
  yhdY_2 (Vspart_02253): Inner membrane amino-acid ABC transporter permease protein YhdY [K09971]
  glnQ_2 (Vspart_01646): Glutamine transport ATP-binding protein GlnQ [K09972; EC 7.4.2.1]
  glnQ_3 (Vspart_02254): Glutamine transport ATP-binding protein GlnQ [K09972; EC 7.4.2.1]
  yxeM (Vspart_03453): putative amino-acid-binding protein YxeM precursor [K16961]
  yxeN (Vspart_03452): putative amino-acid permease protein YxeN [K16962]
  tcyN (Vspart_03451): L-cystine import ATP-binding protein TcyN [K16963]
  metQ (Vspart_00943): D-methionine-binding lipoprotein MetQ precursor [K02073]
  metI (Vspart_00944): D-methionine transport system permease protein MetI [K02072]
  metN (Vspart_00945): Methionine import ATP-binding protein MetN [K02071]
  oppA (Vspart_02305): Periplasmic oligopeptide-binding protein precursor [K15580]
  oppB (Vspart_02306): Oligopeptide transport system permease protein OppB [K15581]
  oppC_1 (Vspart_02307): Oligopeptide transport system permease protein OppC [K15582]
  oppD_2 (Vspart_02308): Stage 0 sporulation protein KD [K15583]
  oppF_1 (Vspart_02309): Stage 0 sporulation protein KE [K10823]
  dppA_2 (Vspart_01547): Dipeptide-binding protein [K19226]
  sapB (Vspart_01546): Peptide transport system permease protein SapB [K19227]
  sapC (Vspart_01545): Peptide transport system permease protein SapC [K19228]
  ddpD (Vspart_01544): putative D,D-dipeptide transport ATP-binding protein DdpD [K19229]
  gsiA_4 (Vspart_01543): Glutathione import ATP-binding protein GsiA [K19230]
  appA (Vspart_04013): Oligopeptide-binding protein AppA precursor [K13893]

The pathway described above: ABC transporters - Vibrio spartinae
KEGG pathway vsr02010
Class: Environmental Information Processing > Membrane transport
